# Caffeine metabolism - Gossypium arboreum (tree cotton)
KEGG pathway gab00232
Organism: Gossypium arboreum (tree cotton) (Eukaryotes > Plants > Eudicots > Mallow family)
Genes are placed on KEGG's reference pathway by orthology. The organism may not use every step.
Class: Metabolism > Biosynthesis of other secondary metabolites

[Reactions]
  1-Methylxanthine => 1-Methyluric acid. 1-Methylxanthine + H2O + Oxygen <=> 1-Methyluric acid + Hydrogen peroxide (R07942, EC 1.17.3.2). Catalysed by xanthine dehydrogenase/oxidase: 108456712.
  1,3,7-Trimethyluric acid => 3,6,8-Trimethylallantoin. 1,3,7-Trimethyluric acid + Oxygen + 2 H2O <=> 3,6,8-Trimethylallantoin + CO2 + Hydrogen peroxide (R07981, EC 1.7.3.3). Catalysed by urate oxidase: 108460823.
  1,7-Dimethylxanthine => 1,7-Dimethyluric acid. 1,7-Dimethylxanthine + Oxygen + H2O <=> 1,7-Dimethyluric acid + Hydrogen peroxide (R07977, EC 1.17.3.2). Catalysed by xanthine dehydrogenase/oxidase: 108456712.
  Theobromine => 3,7-Dimethyluric acid. Theobromine + H2O + Oxygen <=> 3,7-Dimethyluric acid + Hydrogen peroxide (R07978, EC 1.17.3.2). Catalysed by xanthine dehydrogenase/oxidase: 108456712.
  7-Methylxanthine => 7-Methyluric acid. 7-Methylxanthine + Oxygen + H2O <=> 7-Methyluric acid + Hydrogen peroxide (R07979, EC 1.17.3.2). Catalysed by xanthine dehydrogenase/oxidase: 108456712.
